Organism: Brassica rapa
Source: MapMan bin assignment (PLAZA 5.0)

Genes assigned to this bin (30):
BraA01t00343Z, BraA01t00350Z, BraA01t00496Z, BraA01t00561Z, BraA01t03493Z, BraA01t03494Z, BraA01t03510Z, BraA03t09921Z, BraA03t10519Z, BraA04t15729Z, BraA04t15795Z, BraA04t17876Z, BraA04t18420Z, BraA05t19708Z, BraA05t19924Z, BraA05t20466Z, BraA05t22211Z, BraA05t23204Z, BraA06t25273Z, BraA06t26220Z, BraA06t27760Z, BraA07t28294Z, BraA08t33612Z, BraA08t34360Z, BraA09t36748Z,
BraA09t40343Z, BraA09t40359Z, BraA09t40826Z, BraA09t42270Z, BraA10t43678Z

MapMan bin: Protein modification > protein folding > protein folding catalyst (Cyclophilin)
Identifier: 18.13.1
Parent bin: Protein modification > protein folding
